Clusters of the STRING functional association network
Organism: Tannerella forsythia
Each line gives the genes, then the name.

BFO_0930 (Hypothetical protein); topA (DNA topoisomerase I); BFO_2003 (HRDC domain protein); BFO_2498 (Putative ATP-dependent DNA helicase PcrA); recA (RecA protein) -> Mixed, incl. HRDC domain, and DNA helicase, UvrD/REP type
BFO_1017 (Hypothetical protein); BFO_1018 (Hypothetical protein); BFO_1019 (Hypothetical protein); BFO_1020 (Putative lipoprotein); BFO_1021 (Hypothetical protein); BFO_1022 (Hypothetical protein) -> NVEALA protein, and 6-bladed beta-propeller
mutS (DNA mismatch repair protein MutS); polA (DNA-directed DNA polymerase); mutL (DNA mismatch repair protein, C-terminal domain protein); dnaN (DNA polymerase III, beta subunit); BFO_2754 (MutS domain V protein) -> Mismatched DNA binding, and DNA-directed DNA polymerase
dnaA (Chromosomal replication initiator protein DnaA); BFO_1723 (Putative DNA polymerase III subunit alpha); recJ (single-stranded-DNA-specific exonuclease RecJ); BFO_2533 (Putative DNA polymerase III, epsilon subunit); BFO_2557 (Putative DNA polymerase III, delta' subunit); BFO_2597 (Exonuclease); holA (DNA polymerase III, delta subunit); ssb (Single-strand binding protein); dnaG (DNA primase); priA (Primosomal protein N); dnaB (Replicative DNA helicase) -> DNA replication, and DHH family
dnaA (Chromosomal replication initiator protein DnaA); recJ (single-stranded-DNA-specific exonuclease RecJ); ssb (Single-strand binding protein); dnaG (DNA primase); priA (Primosomal protein N); dnaB (Replicative DNA helicase) -> Primosome, and DHH family
BFO_1723 (Putative DNA polymerase III subunit alpha); BFO_2533 (Putative DNA polymerase III, epsilon subunit); BFO_2557 (Putative DNA polymerase III, delta' subunit); BFO_2597 (Exonuclease); holA (DNA polymerase III, delta subunit) -> Exonuclease, RNase T/DNA polymerase III, and DNA polymerase complex
ruvB (Holliday junction DNA helicase RuvB); uvrB (Excinuclease ABC, B subunit); uvrA_1 (Excinuclease ABC, A subunit); uvrC (Excinuclease ABC, C subunit); ruvC (Crossover junction endodeoxyribonuclease RuvC); ruvA (Holliday junction DNA helicase RuvA); uvrA_2 (Excinuclease ABC, A subunit) -> DNA excision, and DNA helicase complex
BFO_1517 (Identified by match to protein family HMM PF03372); nth (Endonuclease III); ung (uracil-DNA glycosylase); BFO_2739 (Hypothetical protein); mutY (A/G-specific adenine glycosylase) -> Base-excision repair
BFO_0219 (Hypothetical protein); BFO_0427 (Identified by match to protein family HMM PF03772); dprA (DNA protecting protein DprA); BFO_0928 (Hypothetical protein); BFO_1393 (Mg chelatase-like protein); BFO_1438 (comF family protein); BFO_1606 (S23 ribosomal protein) -> Mixed, incl. Horizontal gene transfer, and Single-stranded DNA binding
BFO_1380 (Putative protein MazG); BFO_3085 (Hypothetical protein); BFO_3086 (Hypothetical protein); pth (aminoacyl-tRNA hydrolase); BFO_3089 (S4 domain protein) -> Mixed, incl. dUTP metabolic process, and Cellular response to heat
BFO_0192 (Hypothetical protein); BFO_1895 (Hypothetical protein); BFO_1898 (Hypothetical protein); BFO_1899 (Putative translation initiation factor SUI1); BFO_1900 (UvrD/REP helicase); psd (Phosphatidylserine decarboxylase); BFO_1902 (Putative CDP-diacylglycerol-serine O-phosphatidyltransferase); BFO_1903 (Transcriptional regulator, AraC family); hflX (GTP-binding protein HflX); BFO_2191 (Hypothetical protein) -> Mixed, incl. Glycerophospholipid metabolism, and DNA helicase, UvrD/REP type
psd (Phosphatidylserine decarboxylase); BFO_1902 (Putative CDP-diacylglycerol-serine O-phosphatidyltransferase); BFO_1903 (Transcriptional regulator, AraC family); hflX (GTP-binding protein HflX); BFO_2191 (Hypothetical protein) -> Glycerophospholipid metabolism, and GTP binding domain
BFO_0192 (Hypothetical protein); BFO_1895 (Hypothetical protein); BFO_1898 (Hypothetical protein); BFO_1899 (Putative translation initiation factor SUI1); BFO_1900 (UvrD/REP helicase) -> Mixed, incl. DNA helicase, UvrD/REP type, and PD-(D/E)XK nuclease superfamily
bglA (Licheninase); BFO_0550 (Identified by match to protein family HMM PF03009); trxA_1 (Thioredoxin); BFO_2688 (Transcription termination/antitermination factor NusG); BFO_2689 (Identified by match to protein family HMM PF02638); BFO_2690 (Identified by match to protein family HMM PF03009); trxB (Thioredoxin-disulfide reductase); BFO_2692 (Hypothetical protein); BFO_2693 (Putative stage III sporulation protein E); aspS (aspartate--tRNA ligase); BFO_2695 (Dinuclear metal center protein, YbgI family); BFO_2696 (Zinc ribbon domain protein); tilS (tRNA(Ile)-lysidine synthetase); BFO_2699 (Hypothetical protein); BFO_2701 (Hemerythrin HHE cation binding domain protein); BFO_2702 (Transcriptional regulator, LuxR family); BFO_2703 (Hypothetical protein); BFO_2704 (Hypothetical protein); BFO_2705 (Identified by match to protein family HMM PF06738); BFO_2706 (Hypothetical protein); BFO_2707 (Putative membrane protein) -> Mostly uncharacterized, incl. Phosphoric diester hydrolase activity, and Disulfide oxidoreductase activity
bglA (Licheninase); BFO_0550 (Identified by match to protein family HMM PF03009); trxA_1 (Thioredoxin); BFO_2688 (Transcription termination/antitermination factor NusG); BFO_2689 (Identified by match to protein family HMM PF02638); BFO_2690 (Identified by match to protein family HMM PF03009); trxB (Thioredoxin-disulfide reductase); BFO_2692 (Hypothetical protein); BFO_2693 (Putative stage III sporulation protein E); aspS (aspartate--tRNA ligase); BFO_2695 (Dinuclear metal center protein, YbgI family); BFO_2696 (Zinc ribbon domain protein); tilS (tRNA(Ile)-lysidine synthetase) -> Mixed, incl. Phosphoric diester hydrolase activity, and Disulfide oxidoreductase activity
trxA_1 (Thioredoxin); BFO_2688 (Transcription termination/antitermination factor NusG); BFO_2689 (Identified by match to protein family HMM PF02638); trxB (Thioredoxin-disulfide reductase); BFO_2692 (Hypothetical protein); BFO_2693 (Putative stage III sporulation protein E) -> Mixed, incl. Disulfide oxidoreductase activity, and NusG-like
BFO_2699 (Hypothetical protein); BFO_2701 (Hemerythrin HHE cation binding domain protein); BFO_2702 (Transcriptional regulator, LuxR family); BFO_2703 (Hypothetical protein); BFO_2704 (Hypothetical protein); BFO_2705 (Identified by match to protein family HMM PF06738); BFO_2706 (Hypothetical protein); BFO_2707 (Putative membrane protein) -> Mixed, incl. Hemerythrin-like, and Helix_turn_helix, Lux Regulon
dxs (1-deoxy-D-xylulose-5-phosphate synthase); ispH (4-hydroxy-3-methylbut-2-enyl diphosphate reductase); cmk (Cytidylate kinase); BFO_0954 (Polyprenyl synthetase); BFO_1002 (Polyprenyl synthetase); ispG (4-hydroxy-3-methylbut-2-en-1-yl diphosphate synthase); uppS (Di-trans,poly-cis-decaprenylcistransferase); rpsA (30S ribosomal protein S1); ispF (2-C-methyl-D-erythritol 2,4-cyclodiphosphate synthase); BFO_2027 (Putative RIP metalloprotease RseP); dxr (1-deoxy-D-xylulose 5-phosphate reductoisomerase); BFO_2030 (Peptidase, M23 family); BFO_2034 (Hypothetical protein); BFO_2035 (ThiC family); BFO_2036 (Tex-like protein N-terminal domain protein); BFO_2311 (Hypothetical protein); BFO_2312 (Hypothetical protein); ispD (2-C-methyl-D-erythritol 4-phosphate cytidylyltransferase); BFO_2314 (Exodeoxyribonuclease VII, small subunit family protein); xseA (Exodeoxyribonuclease VII, large subunit); BFO_2316 (Peptidase, S8/S53 family); BFO_2317 (Hypothetical protein); BFO_2321 (Phospholipase, patatin family); ispE (4-(cytidine 5'-diphospho)-2-C-methyl-D-erythritol kinase) -> Mixed, incl. Terpenoid backbone biosynthesis, and DNA catabolic process
dxs (1-deoxy-D-xylulose-5-phosphate synthase); ispH (4-hydroxy-3-methylbut-2-enyl diphosphate reductase); cmk (Cytidylate kinase); BFO_0954 (Polyprenyl synthetase); BFO_1002 (Polyprenyl synthetase); ispG (4-hydroxy-3-methylbut-2-en-1-yl diphosphate synthase); uppS (Di-trans,poly-cis-decaprenylcistransferase); rpsA (30S ribosomal protein S1); ispF (2-C-methyl-D-erythritol 2,4-cyclodiphosphate synthase); dxr (1-deoxy-D-xylulose 5-phosphate reductoisomerase); BFO_2311 (Hypothetical protein); BFO_2312 (Hypothetical protein); ispD (2-C-methyl-D-erythritol 4-phosphate cytidylyltransferase); BFO_2314 (Exodeoxyribonuclease VII, small subunit family protein); xseA (Exodeoxyribonuclease VII, large subunit); BFO_2316 (Peptidase, S8/S53 family); BFO_2317 (Hypothetical protein); ispE (4-(cytidine 5'-diphospho)-2-C-methyl-D-erythritol kinase) -> Terpenoid backbone biosynthesis, and DNA catabolic process
dxs (1-deoxy-D-xylulose-5-phosphate synthase); ispH (4-hydroxy-3-methylbut-2-enyl diphosphate reductase); cmk (Cytidylate kinase); BFO_0954 (Polyprenyl synthetase); BFO_1002 (Polyprenyl synthetase); ispG (4-hydroxy-3-methylbut-2-en-1-yl diphosphate synthase); uppS (Di-trans,poly-cis-decaprenylcistransferase); rpsA (30S ribosomal protein S1); ispF (2-C-methyl-D-erythritol 2,4-cyclodiphosphate synthase); dxr (1-deoxy-D-xylulose 5-phosphate reductoisomerase); ispD (2-C-methyl-D-erythritol 4-phosphate cytidylyltransferase); ispE (4-(cytidine 5'-diphospho)-2-C-methyl-D-erythritol kinase) -> Terpenoid backbone biosynthesis
dxs (1-deoxy-D-xylulose-5-phosphate synthase); ispG (4-hydroxy-3-methylbut-2-en-1-yl diphosphate synthase); ispF (2-C-methyl-D-erythritol 2,4-cyclodiphosphate synthase); dxr (1-deoxy-D-xylulose 5-phosphate reductoisomerase); ispD (2-C-methyl-D-erythritol 4-phosphate cytidylyltransferase); ispE (4-(cytidine 5'-diphospho)-2-C-methyl-D-erythritol kinase) -> Isoprene biosynthesis
BFO_2311 (Hypothetical protein); BFO_2312 (Hypothetical protein); BFO_2314 (Exodeoxyribonuclease VII, small subunit family protein); xseA (Exodeoxyribonuclease VII, large subunit); BFO_2316 (Peptidase, S8/S53 family); BFO_2317 (Hypothetical protein) -> Mixed, incl. DNA catabolic process, and Peptidase S8, subtilisin-related
BFO_2027 (Putative RIP metalloprotease RseP); BFO_2030 (Peptidase, M23 family); BFO_2034 (Hypothetical protein); BFO_2035 (ThiC family); BFO_2036 (Tex-like protein N-terminal domain protein); BFO_2321 (Phospholipase, patatin family) -> Mixed, incl. Lipid degradation, and YqgF/RNase H-like domain
BFO_0019 (Putative dihydroorotate oxidase, electron transfer subunit); pyrD (Dihydroorotate dehydrogenase 1B); purB (Adenylosuccinate lyase); BFO_0242 (Putative dihydroorotate dehydrogenase 2); BFO_0294 (Purine nucleoside phosphorylase I, inosine and guanosine-specific); guaA (GMP synthase (glutamine-hydrolyzing), C-terminal domain protein); pyrE (Orotate phosphoribosyltransferase); ftcD (Glutamate formimidoyltransferase); BFO_0773 (Putative methenyltetrahydrofolate cyclohydrolase); pyrI (Aspartate carbamoyltransferase, regulatory subunit); pyrB (Aspartate carbamoyltransferase); rdgB (Non-canonical purine NTP pyrophosphatase RdgB); folA (Dihydrofolate reductase); thyA (Thymidylate synthase); pyrP (Uracil permease); upp (Uracil phosphoribosyltransferase); purN (Putative phosphoribosylglycinamide formyltransferase); BFO_1096 (5'-nucleotidase, C-terminal domain protein); gcvH (Glycine cleavage system H protein); purE (Phosphoribosylaminoimidazole carboxylase, catalytic subunit); BFO_1153 (Identified by match to protein family HMM PF00485); purD (Phosphoribosylamine--glycine ligase); BFO_1364 (Putative purine nucleoside phosphorylase DeoD-type); pyrF (Orotidine 5'-phosphate decarboxylase); BFO_1374 (Identified by match to protein family HMM PF02769); purA (Adenylosuccinate synthase); BFO_1537 (Putative cytidine deaminase); fmt (methionyl-tRNA formyltransferase); surE (5'/3'-nucleotidase SurE); BFO_1914 (5'-nucleotidase, C-terminal domain protein); glyA (Glycine hydroxymethyltransferase); purL (Putative phosphoribosylformylglycinamidine synthase); BFO_2044 (Putative inosine-5'-monophosphate dehydrogenase); carB (Carbamoyl-phosphate synthase, large subunit); adk (Adenylate kinase); BFO_2153 (Putative hypoxanthine phosphoribosyltransferase); folC (Bifunctional protein FolC); BFO_2642 (Identified by match to protein family HMM PF01979); BFO_2784 (Hypothetical protein); gcvP (Glycine dehydrogenase); BFO_2899 (Putative AMP nucleosidase); gcvT (Aminomethyltransferase); purC (Phosphoribosylaminoimidazolesuccinocarboxamide synthase); folD (Tetrahydrofolate dehydrogenase/cyclohydrolase, NAD(P)-binding domain p); lpdA (Dihydrolipoyl dehydrogenase); purH (Putative phosphoribosylaminoimidazolecarboxamide formyltransferase/IMP) -> Nucleoside monophosphate biosynthetic process, and Pyrimidine metabolism
purB (Adenylosuccinate lyase); BFO_0294 (Purine nucleoside phosphorylase I, inosine and guanosine-specific); guaA (GMP synthase (glutamine-hydrolyzing), C-terminal domain protein); ftcD (Glutamate formimidoyltransferase); BFO_0773 (Putative methenyltetrahydrofolate cyclohydrolase); rdgB (Non-canonical purine NTP pyrophosphatase RdgB); folA (Dihydrofolate reductase); thyA (Thymidylate synthase); upp (Uracil phosphoribosyltransferase); purN (Putative phosphoribosylglycinamide formyltransferase); BFO_1096 (5'-nucleotidase, C-terminal domain protein); gcvH (Glycine cleavage system H protein); purE (Phosphoribosylaminoimidazole carboxylase, catalytic subunit); BFO_1153 (Identified by match to protein family HMM PF00485); purD (Phosphoribosylamine--glycine ligase); BFO_1364 (Putative purine nucleoside phosphorylase DeoD-type); BFO_1374 (Identified by match to protein family HMM PF02769); purA (Adenylosuccinate synthase); BFO_1537 (Putative cytidine deaminase); fmt (methionyl-tRNA formyltransferase); surE (5'/3'-nucleotidase SurE); BFO_1914 (5'-nucleotidase, C-terminal domain protein); glyA (Glycine hydroxymethyltransferase); purL (Putative phosphoribosylformylglycinamidine synthase); BFO_2044 (Putative inosine-5'-monophosphate dehydrogenase); adk (Adenylate kinase); BFO_2153 (Putative hypoxanthine phosphoribosyltransferase); folC (Bifunctional protein FolC); BFO_2784 (Hypothetical protein); gcvP (Glycine dehydrogenase); BFO_2899 (Putative AMP nucleosidase); gcvT (Aminomethyltransferase); purC (Phosphoribosylaminoimidazolesuccinocarboxamide synthase); folD (Tetrahydrofolate dehydrogenase/cyclohydrolase, NAD(P)-binding domain p); lpdA (Dihydrolipoyl dehydrogenase); purH (Putative phosphoribosylaminoimidazolecarboxamide formyltransferase/IMP) -> Purine metabolism, and One carbon pool by folate
purB (Adenylosuccinate lyase); ftcD (Glutamate formimidoyltransferase); BFO_0773 (Putative methenyltetrahydrofolate cyclohydrolase); folA (Dihydrofolate reductase); thyA (Thymidylate synthase); purN (Putative phosphoribosylglycinamide formyltransferase); gcvH (Glycine cleavage system H protein); purE (Phosphoribosylaminoimidazole carboxylase, catalytic subunit); purD (Phosphoribosylamine--glycine ligase); BFO_1374 (Identified by match to protein family HMM PF02769); fmt (methionyl-tRNA formyltransferase); glyA (Glycine hydroxymethyltransferase); purL (Putative phosphoribosylformylglycinamidine synthase); folC (Bifunctional protein FolC); BFO_2784 (Hypothetical protein); gcvP (Glycine dehydrogenase); gcvT (Aminomethyltransferase); purC (Phosphoribosylaminoimidazolesuccinocarboxamide synthase); folD (Tetrahydrofolate dehydrogenase/cyclohydrolase, NAD(P)-binding domain p); lpdA (Dihydrolipoyl dehydrogenase); purH (Putative phosphoribosylaminoimidazolecarboxamide formyltransferase/IMP) -> De novo IMP biosynthetic process, and One carbon pool by folate
ftcD (Glutamate formimidoyltransferase); BFO_0773 (Putative methenyltetrahydrofolate cyclohydrolase); folA (Dihydrofolate reductase); thyA (Thymidylate synthase); gcvH (Glycine cleavage system H protein); fmt (methionyl-tRNA formyltransferase); glyA (Glycine hydroxymethyltransferase); folC (Bifunctional protein FolC); gcvP (Glycine dehydrogenase); gcvT (Aminomethyltransferase); folD (Tetrahydrofolate dehydrogenase/cyclohydrolase, NAD(P)-binding domain p); lpdA (Dihydrolipoyl dehydrogenase) -> One carbon pool by folate, and Glycine cleavage complex
gcvH (Glycine cleavage system H protein); glyA (Glycine hydroxymethyltransferase); gcvP (Glycine dehydrogenase); gcvT (Aminomethyltransferase); lpdA (Dihydrolipoyl dehydrogenase) -> Glycine catabolic process, and FAD/NAD-linked reductase, dimerisation domain superfamily
purN (Putative phosphoribosylglycinamide formyltransferase); purE (Phosphoribosylaminoimidazole carboxylase, catalytic subunit); purD (Phosphoribosylamine--glycine ligase); BFO_1374 (Identified by match to protein family HMM PF02769); purL (Putative phosphoribosylformylglycinamidine synthase); BFO_2784 (Hypothetical protein); purH (Putative phosphoribosylaminoimidazolecarboxamide formyltransferase/IMP) -> De novo IMP biosynthetic process
BFO_0294 (Purine nucleoside phosphorylase I, inosine and guanosine-specific); guaA (GMP synthase (glutamine-hydrolyzing), C-terminal domain protein); rdgB (Non-canonical purine NTP pyrophosphatase RdgB); upp (Uracil phosphoribosyltransferase); BFO_1096 (5'-nucleotidase, C-terminal domain protein); BFO_1153 (Identified by match to protein family HMM PF00485); BFO_1364 (Putative purine nucleoside phosphorylase DeoD-type); purA (Adenylosuccinate synthase); BFO_1537 (Putative cytidine deaminase); surE (5'/3'-nucleotidase SurE); BFO_1914 (5'-nucleotidase, C-terminal domain protein); BFO_2044 (Putative inosine-5'-monophosphate dehydrogenase); adk (Adenylate kinase); BFO_2153 (Putative hypoxanthine phosphoribosyltransferase) -> Purine metabolism, and Nucleoside catabolic process
guaA (GMP synthase (glutamine-hydrolyzing), C-terminal domain protein); rdgB (Non-canonical purine NTP pyrophosphatase RdgB); purA (Adenylosuccinate synthase); surE (5'/3'-nucleotidase SurE); BFO_2044 (Putative inosine-5'-monophosphate dehydrogenase) -> GMP biosynthetic process, and Ribonucleotide catabolic process
BFO_0294 (Purine nucleoside phosphorylase I, inosine and guanosine-specific); BFO_1096 (5'-nucleotidase, C-terminal domain protein); BFO_1364 (Putative purine nucleoside phosphorylase DeoD-type); BFO_1537 (Putative cytidine deaminase); BFO_1914 (5'-nucleotidase, C-terminal domain protein) -> 5-Nucleotidase/apyrase, and Phosphorylase superfamily
BFO_0019 (Putative dihydroorotate oxidase, electron transfer subunit); pyrD (Dihydroorotate dehydrogenase 1B); BFO_0242 (Putative dihydroorotate dehydrogenase 2); pyrE (Orotate phosphoribosyltransferase); pyrI (Aspartate carbamoyltransferase, regulatory subunit); pyrB (Aspartate carbamoyltransferase); pyrP (Uracil permease); pyrF (Orotidine 5'-phosphate decarboxylase); carB (Carbamoyl-phosphate synthase, large subunit); BFO_2642 (Identified by match to protein family HMM PF01979) -> Pyrimidine nucleotide biosynthetic process
BFO_0019 (Putative dihydroorotate oxidase, electron transfer subunit); pyrD (Dihydroorotate dehydrogenase 1B); BFO_0242 (Putative dihydroorotate dehydrogenase 2); pyrE (Orotate phosphoribosyltransferase); pyrF (Orotidine 5'-phosphate decarboxylase) -> De novo UMP biosynthetic process
BFO_0184 (L-asparaginase, type I); dapA (Dihydrodipicolinate synthase); BFO_0336 (Putative serine O-acetyltransferase); cysK (Cysteine synthase A); argH (Argininosuccinate lyase); BFO_0631 (Putative modification methylase HaeIII); BFO_0717 (Amino acid kinase family); metH (Methionine synthase); metA (Homoserine O-succinyltransferase); pepD_1 (Xaa-His dipeptidase); asnB (Asparagine synthase (glutamine-hydrolyzing)); ahcY (Adenosylhomocysteinase); asd (Aspartate-semialdehyde dehydrogenase); cysS (cysteine--tRNA ligase); dapB (Dihydrodipicolinate reductase); metK (Methionine adenosyltransferase); BFO_1630 (Peptidase dimerization domain protein); aspC (Aspartate transaminase); BFO_1777 (Putative cystathionine beta-lyase PatB); BFO_1812 (Putative acetylornithine transaminase); argC (N-acetyl-gamma-glutamyl-phosphate reductase); BFO_1814 (Putative argininosuccinate synthase); BFO_1815 (Hypothetical protein); argR (Arginine repressor); BFO_1817 (Hypothetical protein); asnA (Aspartate--ammonia ligase); pepD_2 (Xaa-His dipeptidase); BFO_2558 (Methylenetetrahydrofolate reductase (NAD(P)H)); argF (N-acetylornithine carbamoyltransferase); argB (Acetylglutamate kinase); BFO_3053 (Aminotransferase, class I/II); BFO_3058 (O-acetylhomoserine aminocarboxypropyltransferase/cysteine synthase); BFO_3153 (Homoserine dehydrogenase) -> Cysteine and methionine metabolism, and Arginine biosynthetic process
BFO_0184 (L-asparaginase, type I); dapA (Dihydrodipicolinate synthase); BFO_0336 (Putative serine O-acetyltransferase); cysK (Cysteine synthase A); BFO_0631 (Putative modification methylase HaeIII); BFO_0717 (Amino acid kinase family); metH (Methionine synthase); metA (Homoserine O-succinyltransferase); pepD_1 (Xaa-His dipeptidase); asnB (Asparagine synthase (glutamine-hydrolyzing)); ahcY (Adenosylhomocysteinase); asd (Aspartate-semialdehyde dehydrogenase); cysS (cysteine--tRNA ligase); dapB (Dihydrodipicolinate reductase); metK (Methionine adenosyltransferase); aspC (Aspartate transaminase); BFO_1777 (Putative cystathionine beta-lyase PatB); asnA (Aspartate--ammonia ligase); pepD_2 (Xaa-His dipeptidase); BFO_2558 (Methylenetetrahydrofolate reductase (NAD(P)H)); BFO_3053 (Aminotransferase, class I/II); BFO_3058 (O-acetylhomoserine aminocarboxypropyltransferase/cysteine synthase); BFO_3153 (Homoserine dehydrogenase) -> Cysteine and methionine metabolism, and Asparagine biosynthesis
BFO_0184 (L-asparaginase, type I); dapA (Dihydrodipicolinate synthase); BFO_0717 (Amino acid kinase family); pepD_1 (Xaa-His dipeptidase); asnB (Asparagine synthase (glutamine-hydrolyzing)); asd (Aspartate-semialdehyde dehydrogenase); dapB (Dihydrodipicolinate reductase); aspC (Aspartate transaminase); BFO_1777 (Putative cystathionine beta-lyase PatB); asnA (Aspartate--ammonia ligase); pepD_2 (Xaa-His dipeptidase); BFO_3053 (Aminotransferase, class I/II); BFO_3153 (Homoserine dehydrogenase) -> Mixed, incl. Monobactam biosynthesis, and Asparagine biosynthesis
pepD_1 (Xaa-His dipeptidase); aspC (Aspartate transaminase); BFO_1777 (Putative cystathionine beta-lyase PatB); pepD_2 (Xaa-His dipeptidase); BFO_3053 (Aminotransferase, class I/II) -> Peptidase M20C, Xaa-His dipeptidase, and Novobiocin biosynthesis
dapA (Dihydrodipicolinate synthase); BFO_0717 (Amino acid kinase family); asd (Aspartate-semialdehyde dehydrogenase); dapB (Dihydrodipicolinate reductase); BFO_3153 (Homoserine dehydrogenase) -> Monobactam biosynthesis
BFO_0631 (Putative modification methylase HaeIII); metH (Methionine synthase); metA (Homoserine O-succinyltransferase); ahcY (Adenosylhomocysteinase); metK (Methionine adenosyltransferase); BFO_2558 (Methylenetetrahydrofolate reductase (NAD(P)H)); BFO_3058 (O-acetylhomoserine aminocarboxypropyltransferase/cysteine synthase) -> Sulfur amino acid metabolic process, and One-carbon metabolism
